Coenzyme metabolism > coenzyme A biosynthesis > pantothenate biosynthesis > ketopantoate hydroxymethyltransferase
Sequoiadendron giganteum, MapMan bin assignment (PLAZA 5.0)

Identifier: 7.4.1.1
Parent bin: Coenzyme metabolism > coenzyme A biosynthesis > pantothenate biosynthesis

Genes assigned to this bin (3):
- SEGI_12250
- SEGI_21771
- SEGI_25526
